DTTP biosynthesis in Xanthomonas graminis pv. arrhenatheri LMG 727

Class: Pyrimidine metabolism. Proteins placed by automatic annotation (unreviewed entries).

Member: thymidylate synthase (EC 2.1.1.45). Genes: thyA (XTALMG727_2445, A0A0K2ZWU9)
  dUMP + (6R)-5,10-methylene-5,6,7,8-tetrahydrofolate = 7,8-dihydrofolate + dTMP [RHEA:12104]
